# Biosynthesis of various plant secondary metabolites - Archaeoglobus sulfaticallidus
KEGG pathway ast00999
Organism: Archaeoglobus sulfaticallidus (Prokaryotes > Archaea > Methanobacteriota > Archaeoglobus)
Projected from a reference pathway through KEGG orthologs, so not all of it need apply to this organism.
Class: Metabolism > Biosynthesis of other secondary metabolites

Reactions
* L-Methionine => S-Adenosyl-L-methionine. Orthophosphate + Diphosphate + S-Adenosyl-L-methionine <=> ATP + L-Methionine + H2O (R00177, EC 2.5.1.6). Catalysed by S-adenosylmethionine synthetase: Asulf_00207.
* 3-Dehydroshikimate => 3,5-Dehydroshikimate. 3-Dehydroshikimate + NADP+ <=> 3,5-Dehydroshikimate + NADPH + H+ (R12885, EC 1.1.1.25). Catalysed by shikimate dehydrogenase: Asulf_01126.
